D-galactonate degradation in Rugamonas aquatica

Class: Carbohydrate acid metabolism. Proteins placed by automatic annotation (unreviewed entries).

Sub-pathway: D-glyceraldehyde 3-phosphate and pyruvate from D-galactonate
Step 1 of 3: galactonate dehydratase (EC 4.2.1.6). Genes: dgoD (GEV02_18730, A0A6A7N566)
  D-galactonate = 2-dehydro-3-deoxy-D-galactonate + H2O [RHEA:18649]
